Organism: Musa acuminata
Source: MapMan bin assignment (PLAZA 5.0)

Genes assigned to this bin (2):
- Ma03_g14360
- Ma09_g24110

MapMan bin: Phytohormone action > gibberellin > modification and degradation > gibberellin-A12 hydration enzyme (GAS2)
Identifier: 11.6.3.3
Parent bin: Phytohormone action > gibberellin > modification and degradation
